DTDP-L-rhamnose biosynthesis in Neoundibacterium piscinae

Class: Carbohydrate biosynthesis. Proteins placed by automatic annotation (unreviewed entries).

Member: dTDP-4-dehydrorhamnose reductase (EC 1.1.1.133). Genes: rfbD (EJG51_010165, A0A6M4A621)
  dTDP-beta-L-rhamnose + NADP(+) = dTDP-4-dehydro-beta-L-rhamnose + NADPH + H(+) [RHEA:21796]
